Small cell lung cancer - Bos taurus (cow)
KEGG pathway bta05222
Organism: Bos taurus (cow) (Eukaryotes > Animals > Mammals > Artiodactyla)
Genes are placed on KEGG's reference pathway by orthology. The organism may not use every step.
Class: Human Diseases > Cancer: specific types

Lung cancer is a leading cause of cancer death among men and women in industrialized countries. Small cell lung carcinoma (SCLC) is a highly aggressive neoplasm, which accounts for approximately 25% of all lung cancer cases. Molecular mechanisms altered in SCLC include induced expression of oncogene, MYC, and loss of tumorsuppressor genes, such as p53, PTEN, RB, and FHIT. The overexpression of MYC proteins in SCLC is largely a result of gene amplification. Such overexpression leads to more rapid proliferation and loss of terminal differentiation. Mutation or deletion of p53 or PTEN can lead to more rapid proliferation and reduced apoptosis. The retinoblastoma gene RB1 encodes a nuclear phosphoprotein that helps to regulate cell-cycle progression. The fragile histidine triad gene FHIT encodes the enzyme diadenosine triphosphate hydrolase, which is thought to have an indirect role in proapoptosis and cell-cycle control.

## Interactions and regulation (reference wiring, genes placed by orthology)
- Key: -> activation, -| inhibition, => induced expression, =| repressed expression, --- binding, -+- dissociation, ..> indirect effect, -/- lost interaction, ... state change.
- Retinoate/9-cis-Retinoic acid -/- the complex of RXRA/RXRB/RXRG + RARB
- BCL2 -| BAX
- TP53 -/- CDKN1A; GADD45G/GADD45A/GADD45B; BAX; BAK1; DDB2; POLK
- CYCS group (CYCS, CYCT, 100847304 [CYC], 100847700 [CYC], 112447733 [CYC]) -/- CASP9
- CASP9 -/- CASP3
- APAF1 -/- CASP9
- E2F1/E2F2/E2F3 -+- RB1
- the complex of MAX + MYC => the complex of CDK4/CDK6 + CCND1; CKS1B/CKS2
- the complex of MAX + MYC -| ZBTB17
- ZBTB17 => CDKN2B
- CDKN2B -| the complex of CDK4/CDK6 + CCND1
- the complex of CDK4/CDK6 + CCND1 phosphorylates RB1
- CKS1B/CKS2 -> SKP2/785617 [SKP2]
- SKP2/785617 [SKP2] -| CDKN1B
- CDKN1B -| the complex of CCNE1/CCNE2 + CDK2
- the complex of CCNE1/CCNE2 + CDK2 phosphorylates RB1
- LAMC1 group (LAMC1, LAMB1, LAMA2, LAMA1, FN1, COL4A1, COL4A3, COL4A4, COL4A2, COL4A5, COL4A6, LAMA3, LAMA5, LAMA4, LAMB2, LAMB3, LAMC2, LAMC3, 530599 [LAMB2]) -> the complex of ITGB1 + ITGA2B group (ITGA2B, ITGA2, ITGA3, ITGA6, ITGAV)
- the complex of ITGB1 + ITGA2B group -> PTK2
- PTK2 -> PIK3CA group (PIK3CA, PIK3CD, PIK3CB, PIK3CG, PIK3R1, PIK3R2, PIK3R3, PIK3R5)
- PIK3CA group is linked to AKT3/AKT1/AKT2 via Phosphatidylinositol-3,4,5-trisphosphate
- AKT3/AKT1/AKT2 -> CHUK/IKBKB/IKBKG (phosphorylation)
- CHUK/IKBKB/IKBKG phosphorylates NFKBIA
- NFKBIA -+- NFKB1/RELA
- NFKB1/RELA => CCND1; BIRC3 group (BIRC3, BIRC2, XIAP, BIRC7, 101905053 [BIRC2_3]); BCL2L1; TRAF1 group (TRAF1, TRAF2, TRAF3, TRAF6, TRAF4, TRAF5, 782032 [TRAF6]); PTGS2; NOS2
- PTEN -/- Phosphatidylinositol-3,4,5-trisphosphate

## Genes
- PIK3CA (282306): phosphatidylinositol 4,5-bisphosphate 3-kinase catalytic subunit alpha isoform [K00922; EC 2.7.1.153]
- PIK3CD (504531): phosphatidylinositol 4,5-bisphosphate 3-kinase catalytic subunit delta isoform [K00922; EC 2.7.1.153]
- PIK3CB (517948): phosphatidylinositol 4,5-bisphosphate 3-kinase catalytic subunit beta isoform [K00922; EC 2.7.1.153]
- PIK3CG (530001): phosphatidylinositol 4,5-bisphosphate 3-kinase catalytic subunit gamma isoform [K00922; EC 2.7.1.153]
- PTEN (540786): phosphatidylinositol 3,4,5-trisphosphate 3-phosphatase and dual-specificity protein phosphatase PTEN [K01110; EC 3.1.3.16, 3.1.3.48, 3.1.3.67]
- FHIT (692183): bis(5'-adenosyl)-triphosphatase [K01522; EC 3.6.1.29]
- APAF1 (537782): apoptotic protease-activating factor 1 [K02084]
- CDK4 (510618): cyclin-dependent kinase 4 [K02089; EC 2.7.11.22]
- CDK6 (511754): cyclin-dependent kinase 6 [K02091; EC 2.7.11.22]
- BAX (280730): apoptosis regulator BAX [K02159]
- BCL2 (281020): apoptosis regulator Bcl-2 [K02161]
- CASP3 (408016): caspase-3 [K02187; EC 3.4.22.56]
- CDK2 (519217): cyclin-dependent kinase 2 [K02206; EC 2.7.11.22]
- CKS1B (615827): cyclin-dependent kinases regulatory subunit 1 [K02219]
- CKS2 (767985): cyclin-dependent kinases regulatory subunit 2 [K02219]
- NFKB1 (616115): nuclear factor NF-kappa-B p105 subunit [K02580]
- PIK3R1 (282307): phosphatidylinositol 3-kinase regulatory subunit alpha [K02649]
- PIK3R2 (282308): phosphatidylinositol 3-kinase regulatory subunit beta [K02649]
- PIK3R3 (286865): phosphatidylinositol 3-kinase regulatory subunit gamma [K02649]
- PIK3R5 (614838): phosphoinositide 3-kinase regulatory subunit 5 isoform X3 [K02649]
- TRAF1 (540944): TNF receptor-associated factor 1 [K03172]
- TRAF2 (512355): TNF receptor-associated factor 2 [K03173; EC 2.3.2.27]
- TRAF3 (506182): TNF receptor-associated factor 3 [K03174]
- TRAF6 (539124): TNF receptor-associated factor 6 [K03175; EC 2.3.2.27]
- 782032: LOW QUALITY PROTEIN: TNF receptor-associated factor 6-like [K03175; EC 2.3.2.27]
- POLK (541218): DNA polymerase kappa [K03511; EC 2.7.7.7]
- SKP2 (519018): S-phase kinase-associated protein 2 [K03875]
- 785617: LOW QUALITY PROTEIN: S-phase kinase-associated protein 2-like [K03875]
- MYC (511077): myc proto-oncogene protein [K04377]
- CASP9 (100140945): caspase-9 [K04399; EC 3.4.22.62]
- GADD45G (504939): growth arrest and DNA damage-inducible protein GADD45 gamma [K04402]
- GADD45A (505463): growth arrest and DNA damage-inducible protein GADD45 alpha [K04402]
- GADD45B (618405): growth arrest and DNA damage-inducible protein GADD45 beta [K04402]
- TP53 (281542): cellular tumor antigen p53 [K04451]
- MAX (540616): protein max [K04453]
- AKT3 (100137872): RAC-gamma serine/threonine-protein kinase [K04456; EC 2.7.11.1]
- AKT1 (280991): RAC-alpha serine/threonine-protein kinase [K04456; EC 2.7.11.1]
- AKT2 (534923): RAC-beta serine/threonine-protein kinase [K04456; EC 2.7.11.1]
- CHUK (281073): inhibitor of nuclear factor kappa-B kinase subunit alpha [K04467; EC 2.7.11.10]
- CCND1 (524530): G1/S-specific cyclin-D1 [K04503]
- BCL2L1 (282152): bcl-2-like protein 1 [K04570]
- CDKN2B (527124): cyclin-dependent kinase 4 inhibitor B [K04685]
- XIAP (281647): E3 ubiquitin-protein ligase XIAP [K04725; EC 2.3.2.27]
- NFKBIA (282291): NF-kappa-B inhibitor alpha [K04734]
- RELA (508233): transcription factor p65 [K04735]
- LAMC1 (532572): laminin subunit gamma-1 precursor [K05635]
- LAMB1 (520030): laminin subunit beta-1 precursor [K05636]
- LAMA2 (100138434): laminin subunit alpha-2 [K05637]
- LAMA1 (506387): laminin subunit alpha-1 isoform X1 [K05637]
- FN1 (280794): fibronectin precursor [K05717]
- ITGB1 (281876): integrin beta-1 precursor [K05719]
- PTK2 (506270): PTK2 protein tyrosine kinase 2 [K05725; EC 2.7.10.2]
- COL4A1 (282191): collagen alpha-1(IV) chain precursor [K06237]
- COL4A3 (317711): collagen alpha-3(IV) chain precursor [K06237]
- COL4A4 (407107): collagen alpha-4(IV) chain isoform X1 [K06237]
- COL4A2 (508632): collagen alpha-2(IV) chain isoform X1 [K06237]
- COL4A5 (511602): collagen alpha-5(IV) chain [K06237]
- COL4A6 (523526): collagen alpha-6(IV) chain isoform X3 [K06237]
- LAMA3 (100336873): laminin subunit alpha-3 isoform X4 [K06240]
- LAMA5 (506751): laminin subunit alpha-5 [K06240]
- LAMA4 (529670): laminin subunit alpha-4 precursor [K06241]
- LAMB2 (520167): laminin subunit beta-2 precursor [K06243]
- 530599: laminin, beta 2 [K06243]
- LAMB3 (529939): laminin subunit beta-3 precursor [K06244]
- LAMC2 (511043): laminin subunit gamma-2 isoform X1 [K06246]
- LAMC3 (518914): laminin subunit gamma-3 [K06247]
- ITGA2B (515011): integrin alpha-IIb [K06476]
- ITGA2 (281872): integrin alpha-2 precursor [K06481]
- ITGA3 (508490): integrin alpha-3 precursor [K06482]
- ITGA6 (535043): integrin alpha-6 precursor [K06485]
- ITGAV (281875): integrin alpha-V precursor [K06487]
- RB1 (534712): retinoblastoma-associated protein [K06618]
- E2F3 (541184): transcription factor E2F3 [K06620]
- CDKN1B (512613): cyclin-dependent kinase inhibitor 1B [K06624]
- CDKN1A (513497): cyclin-dependent kinase inhibitor 1 [K06625]
- CCNE1 (533526): G1/S-specific cyclin-E1 [K06626]
- CCNE2 (538436): G1/S-specific cyclin-E2 [K06626]
- IKBKB (281854): inhibitor of nuclear factor kappa-B kinase subunit beta [K07209; EC 2.7.11.10]
- IKBKG (281855): NF-kappa-B essential modulator [K07210]
- RXRA (507554): retinoic acid receptor RXR-alpha [K08524]
- RXRB (504943): retinoic acid receptor RXR-beta [K08525]
- RXRG (509500): retinoic acid receptor RXR-gamma [K08526]
- RARB (616895): retinoic acid receptor beta isoform X2 [K08528]
- 100847304: cytochrome c [K08738]
- 100847700: cytochrome c [K08738]
- 112447733: cytochrome c [K08738]
- CYCS (510767): cytochrome c [K08738]
- CYCT (781996): cytochrome c 2 [K08738]
- E2F2 (617024): transcription factor E2F2 isoform X2 [K09389]
- TRAF4 (781568): TNF receptor-associated factor 4 [K09848]
- TRAF5 (507234): TNF receptor-associated factor 5 [K09849]
- DDB2 (519357): DNA damage-binding protein 2 [K10140]
- ZBTB17 (512915): zinc finger and BTB domain-containing protein 17 isoform X1 [K10500]
- PTGS2 (282023): prostaglandin G/H synthase 2 precursor [K11987; EC 1.14.99.1]
- NOS2 (282876): nitric oxide synthase, inducible [K13241; EC 1.14.13.39]
- BAK1 (514090): bcl-2 homologous antagonist/killer [K14021]
- 101905053: LOW QUALITY PROTEIN: baculoviral IAP repeat-containing protein 2-like [K16060]
- BIRC3 (514386): baculoviral IAP repeat-containing protein 3 [K16060]
- BIRC2 (539314): baculoviral IAP repeat-containing protein 2 isoform X2 [K16060]
- BIRC7 (514508): baculoviral IAP repeat-containing protein 7 [K16061]
- E2F1 (535369): transcription factor E2F1 [K17454]
